Organism: Gloeophyllum trabeum ATCC 11539. Proteins placed by automatic annotation (unreviewed entries).

Sub-pathway: L-homoserine from L-aspartate
Step 2 of 3: aspartate-semialdehyde dehydrogenase (EC 1.2.1.11). Genes: GLOTRDRAFT_135900 (S7RVP8)
  L-aspartate 4-semialdehyde + phosphate + NADP(+) = 4-phospho-L-aspartate + NADPH + H(+) [RHEA:24284]
Step 3 of 3: homoserine dehydrogenase (EC 1.1.1.3). Genes: GLOTRDRAFT_117701 (S7RDK0)
  L-homoserine + NADP(+) = L-aspartate 4-semialdehyde + NADPH + H(+) [RHEA:15761]

Not placed at a step:
Other members. Genes: GLOTRDRAFT_55485 (S7QI72)

Pathway: L-methionine biosynthesis via de novo pathway (amino-acid biosynthesis) in Gloeophyllum trabeum ATCC 11539.
